resorcinol degradation in Minicystis rosea
Subsystem of Minicystis-rosea (paromita98/RECONSTRUCTION-OF-GENOME-SCALE-METABOLIC-MODEL), a genome-scale metabolic model of Minicystis rosea. It holds 5 reactions and 7 genes.

1. Benzene-1,2,4-triol:oxygen 1,2-oxidoreductase (decyclizing), EC 1.13.11.37
   O2 + Hydroxyquinol => 2 H+ + Maleylacetate  (cytosol)
   KEGG R03891; MetaNetX MNXR108506

2. 3-oxoadipate:NAD+ oxidoreductase, EC 1.3.1.32
   H+ + NADH + Maleylacetate => NAD + 3-Oxoadipate  (cytosol)
   Genes: NZ_CP016211_1_13020387_13018873 or NZ_CP016211_1_14442494_14441388 or NZ_CP016211_1_15299171_15297720 or NZ_CP016211_1_15517313_15515907 or NZ_CP016211_1_2927564_2926212 or NZ_CP016211_1_3965254_3966495 or NZ_CP016211_1_6728941_6727532
   KEGG R02988; MetaNetX MNXR107871

3. 3-oxoadipate:NADP+ oxidoreductase, EC 1.3.1.32
   H+ + NADPH + Maleylacetate => NADP + 3-Oxoadipate  (cytosol)
   Genes: NZ_CP016211_1_13020387_13018873 or NZ_CP016211_1_14442494_14441388 or NZ_CP016211_1_15299171_15297720 or NZ_CP016211_1_15517313_15515907 or NZ_CP016211_1_2927564_2926212 or NZ_CP016211_1_3965254_3966495 or NZ_CP016211_1_6728941_6727532
   KEGG R02989; MetaNetX MNXR107872

4. Benzene-1,2,4-triol:oxygen 1,2-oxidoreductase (decyclizing), EC 1.13.11.37
   O2 + Hydroxyquinol => 2 H+ + 3-Hydroxy-cis,cis-muconate  (cytosol)
   KEGG R03891; MetaNetX MNXR108506

5. maleylacetate reductase, EC 1.3.1.32
   H+ + NADH + 5-Methylmaleylacetate => NAD + 2-Methyl-3-oxoadipate  (cytosol)
   Genes: NZ_CP016211_1_13020387_13018873 or NZ_CP016211_1_14442494_14441388 or NZ_CP016211_1_15299171_15297720 or NZ_CP016211_1_15517313_15515907 or NZ_CP016211_1_2927564_2926212 or NZ_CP016211_1_3965254_3966495 or NZ_CP016211_1_6728941_6727532

Genes: NZ_CP016211_1_13020387_13018873, NZ_CP016211_1_14442494_14441388, NZ_CP016211_1_15299171_15297720, NZ_CP016211_1_15517313_15515907, NZ_CP016211_1_2927564_2926212, NZ_CP016211_1_3965254_3966495, NZ_CP016211_1_6728941_6727532